Path2Models BMID000000141627: Drug metabolism - other enzymes
Organism: Anopheles gambiae str. PEST
15 reactions and 21 genes.
The model assigns no subsystems; reactions are grouped by the KEGG pathway of their KEGG reaction, so a group may be only a fragment of its pathway. Arrows are two-way because the pipeline did not curate directions.

1. inosine triphosphate pyrophosphatase, EC 3.6.1.19
   H2O + 6-Thioinosine-5'-triphosphate <-> H(+) + diphosphate(3-) + 6-Thioinosine 5'-monophosphate  (intracellular)
   Genes: AgaP_AGAP008374

2. 6-thioinosine 5'-monophosphate:NAD+ oxidoreductase, EC 1.1.1.205
   H2O + NAD(+) + 6-Thioinosine 5'-monophosphate <-> H(+) + NADH(2-) + 6-Thioxanthine 5'-monophosphate  (intracellular)
   Genes: AgaP_AGAP011133

3. 6-thioxanthine 5'-monophosphate:L-glutamine amido-ligase (AMP-forming), EC 6.3.5.2
   H2O + ATP + L-glutamine zwitterion + 6-Thioxanthine 5'-monophosphate <-> 2 H(+) + diphosphate(3-) + AMP + L-glutamate + 6-Thioguanosine monophosphate  (intracellular)
   Genes: AgaP_AGAP010139

4. 5-fluorouridine monophosphate:diphosphate phospho-alpha-D-ribosyl-transferase, EC 2.4.2.10, 2.4.2.9
   5-phosphoribosyl diphosphate + 5-FU <-> diphosphate(3-) + 5-Fluorouridine monophosphate  (intracellular)
   Genes: AgaP_AGAP004175

5. ATP:5-fluorouridine 5'-phosphotransferase, EC 2.7.1.48
   ATP + 5-fluorouridine <-> ADP + 5-Fluorouridine monophosphate  (intracellular)
   Genes: AgaP_AGAP003874 or AgaP_AGAP005209

6. 6-mercaptopurin:oxygen oxidoreductase, EC 1.17.3.2
   2 hydrogen peroxide + 6-Thiourate <-> purine-6-thiol + 2 H2O + 2 dioxygen  (intracellular)
   Genes: AgaP_AGAP006226 or AgaP_AGAP007918

7. R08257, EC 1.14.14.1
   glutaraldehyde + 2 H2O + 2 an oxidized flavoprotein + NPC <-> 2 a reduced flavoprotein + 2 dioxygen + Irinotecan  (intracellular)
   Genes: AgaP_AGAP000818 or AgaP_AGAP012294 or AgaP_AGAP012295 or AgaP_AGAP012296

8. R08256, EC 1.14.14.1
   APC <-> Irinotecan  (intracellular)
   Genes: AgaP_AGAP000818 or AgaP_AGAP012294 or AgaP_AGAP012295 or AgaP_AGAP012296

9. 5-fluorouridine:phosphate alpha-D-ribosyltransferase, EC 2.4.2.3
   5-fluorouridine + phosphate <-> alpha-D-ribose 1-phosphate(2-) + 5-FU  (intracellular)
   Genes: AgaP_AGAP000188

10. 5,6-dihydro-5-fluorouracil:NADP+ 5-oxidoreductase, EC 1.3.1.1, 1.3.1.2
   H(+) + NADPH + 5-FU <-> NADP(+) + 5,6-Dihydro-5-fluorouracil  (intracellular)
   Genes: AgaP_AGAP001021

11. 5,6-dihydro-5-fluorouracil amidohydrolase, EC 3.5.2.2
   H2O + 5,6-Dihydro-5-fluorouracil <-> H(+) + 2-Fluoro-3-ureidopropionic acid  (intracellular)
   Genes: AgaP_AGAP003124

12. alpha-fluoro-beta-ureidopropionic acid amidohydrolase, EC 3.5.1.6
   2 H(+) + H2O + 2-Fluoro-3-ureidopropionic acid <-> alpha-Fluoro-beta-alanine + CO(2) + NH4(+)  (intracellular)
   Genes: AgaP_AGAP010229

13. 5'-deoxy-5-fluorocytidine aminohydrolase, EC 3.5.4.5
   H(+) + H2O + 5'-Deoxy-5-fluorocytidine <-> NH4(+) + 5'-Deoxy-5-fluorouridine  (intracellular)
   Genes: AgaP_AGAP009489

14. R08259, EC 2.4.1.17
   H(+) + UDP + SN-38G <-> SN-38 + UDP-alpha-D-glucuronate(3-)  (intracellular)
   Genes: AgaP_AGAP007374 or AgaP_AGAP007920 or AgaP_AGAP008401

15. SN38 glucuronide glucuronosohydrolase, EC 3.2.1.31
   H2O + SN-38G <-> D-glucopyranuronate + SN-38  (intracellular)
   Genes: AgaP_AGAP011859